Organism: Setaria italica
Source: MapMan bin assignment (PLAZA 5.0)

Genes assigned to this bin (3):
- Seita.5G419900
- Seita.4G220100
- Seita.1G160800

MapMan bin: Carbohydrate metabolism > sucrose metabolism > biosynthesis > cytosolic fructose-bisphosphate aldolase
Identifier: 3.1.2.2
Parent bin: Carbohydrate metabolism > sucrose metabolism > biosynthesis
